Leukotriene receptors

Organism: Mus musculus
Source: Reactome R-MMU-391906

Inferred computationally, by protein orthology, from the curated human pathway; names of forms and residue numbers follow that pathway's proteins.

Parent pathway: Eicosanoid ligand-binding receptors

References, PMID: 12615958

Steps (the source gives no order; links and order are inferred where one step's product is used by another):

Step 1. CYSLTR1 binds CYSLTR1 antagonists
Reaction: Cysltr1 [plasma membrane] + CYSLTR1 antagonists [extracellular region] => CYSLTR1:CYSLTR1 antagonists [plasma membrane]
Where:
  CYSLTR1 antagonists = any of montelukast, zafirlukast, pranlukast, pobilukast, iralukast, verlukast, sulukast, triple modulator 10, MK-571, SR2640, BAYu9773
  montelukast = montelukast [Guide to Pharmacology:3340]
  zafirlukast = zafirlukast [Guide to Pharmacology:3322]
  pranlukast = pranlukast [Guide to Pharmacology:3634]
  pobilukast = pobilukast [Guide to Pharmacology:3334]
  iralukast = iralukast [Guide to Pharmacology:5861]
  verlukast = verlukast [Guide to Pharmacology:6193]
  sulukast = sulukast [Guide to Pharmacology:3327]
  triple modulator 10 = triple modulator 10 [Guide to Pharmacology:10002]
  MK-571 = MK-571 [Guide to Pharmacology:10346]
  SR2640 = SR2640 [Guide to Pharmacology:3329]
  BAYu9773 = BAYu9773 [Guide to Pharmacology:3381]
  CYSLTR1:CYSLTR1 antagonists = complex of Cysltr1, CYSLTR1 antagonists
References, PMID: 9504401, 2543269, 31767622
Leads to: step 2

Step 2. CYSLTR1 binds LTC4,LTD4,LTE4
Reaction: LTC4,LTD4,LTE4 [extracellular region] + Cysltr1 [plasma membrane] => CYSLTR1:LTC4,LTD4,LTE4 [plasma membrane]
Inhibited by: CYSLTR1:CYSLTR1 antagonists [plasma membrane]
Where:
  LTC4,LTD4,LTE4 = any of LTC4, LTD4, LTE4
  LTC4 = leukotriene C4(2-)
  LTD4 = leukotriene D4(1-)
  LTE4 = leukotriene E4(1-)
  CYSLTR1:LTC4,LTD4,LTE4 = complex of LTC4,LTD4,LTE4, Cysltr1
References, PMID: 10462554, 10391245

Step 3. CYSLT2 binds LTC4,LTD4,LTE4
Reaction: LTC4,LTD4,LTE4 [extracellular region] + Cysltr2 [plasma membrane] => CYSLTR2:LTC4,LTD4,LTE4 [plasma membrane]
Where:
  CYSLTR2:LTC4,LTD4,LTE4 = complex of LTC4,LTD4,LTE4, Cysltr2
References, PMID: 10462554, 10851239

Step 4. BLT receptors can bind LTB4
Reaction: LTB4R,LTB4R2 [plasma membrane] + LTB4 [extracellular region] => LTB4R,LTB4R2:LTB [plasma membrane]
Where:
  LTB4R,LTB4R2 = any of LTB4R (Ltb4r1), LTB4R2
  LTB4 = leukotriene B4(1-)
  LTB4R,LTB4R2:LTB = complex of LTB4R,LTB4R2, LTB4
References, PMID: 2548477, 9177352, 10934230

Step 5. UDP/CysLT receptor can bind cysteinyl leukotrienes
Reaction: GPR17 [plasma membrane] + LTC4,LTD4,LTE4 [extracellular region] => GPR17:Cysteinyl leukotrienes [plasma membrane]
Where:
  GPR17:Cysteinyl leukotrienes = complex of GPR17, LTC4,LTD4,LTE4
References, PMID: 16990797

Genes (5): Cysltr1, Cysltr2, Gpr17, Ltb4r1, Ltb4r2